Organism: Nicator chloris. Proteins placed by automatic annotation (unreviewed entries).

Other members. Genes: Nae1 (NICCHL_R06446, A0A852I308), Uba3 (NICCHL_R00352, A0A852IK89)

Pathway: protein neddylation (protein modification) in Nicator chloris.
